Neuroactive ligand-receptor interaction - Sinocyclocheilus rhinocerous
KEGG pathway srx04080
Organism: Sinocyclocheilus rhinocerous (Eukaryotes > Animals > Fishes > Cypriniformes)
Projected from a reference pathway through KEGG orthologs, so not all of it need apply to this organism.
Class: Environmental Information Processing > Signaling molecules and interaction

Interactions and regulation (reference wiring, genes placed by orthology)
- Acetylcholine activates chrm3b group (chrm3b, chrm5a, 107734116 [CHRM1], 107741113 [CHRM1], 107756679 [CHRM1], 107721291 [CHRM5]).
- L-Adrenaline/L-Noradrenaline activates adra2a group (adra2a, adra2b, adra2da, 107714574 [ADRA1A], 107720731 [ADRA1A], 107744166 [ADRA1A], 107756509 [ADRA1B], 107711521 [ADRA1D], 107741683 [ADRA2B], 107741691 [ADRA2B], 107753091 [ADRA2B], 107758642 [ADRA2B], 107712015 [ADRA2C], 107715166 [ADRA2C], 107749936 [ADRA2C], 107749943 [ADRA2C], 107752971 [ADRA2C], 107756793 [ADRA2C], 107755541 [ADRB1], 107736671 [ADRB3], 107758613 [ADRB3]).
- Dopamine activates drd1a group (drd1a, drd6b, drd5a, 107735083 [DRD1], 107705176 [DRD2], 107717269 [DRD2], 107733056 [DRD3], 107714199 [DRD5], 107755965 [DRD5]).
- pomcb/107726737 [POMC]/107733137 [POMC] activates mc1r/107723103 [MC2R]/107751459 [MC3R].
- plg group (plg, 107714481 [PRSS1_2_3], 107714673 [PRSS1_2_3], 107714945 [PRSS1_2_3], 107714946 [PRSS1_2_3], 107715016 [PRSS1_2_3], 107715023 [PRSS1_2_3], 107719719 [PRSS1_2_3], 107723473 [PRSS1_2_3], 107723506 [PRSS1_2_3], 107735438 [PRSS1_2_3], 107735769 [PRSS1_2_3], 107739933 [PRSS1_2_3], 107746958 [PRSS1_2_3], 107751009 [PRSS1_2_3], 107751023 [PRSS1_2_3], 107751854 [PRSS1_2_3], 107742559 [F2], 107727632 [PLG]) activates 107720878 [F2R] group (107720878 [F2R], 107720879 [F2R], 107748445 [F2R], 107755748 [F2R]).
- avp activates avpr1ab group (avpr1ab, 107738620 [AVPR1A], 107744016 [AVPR1A], 107713506 [AVPR2], 107725532 [AVPR2], 107737642 [AVPR2]).
- Anandamide/2-Arachidonoylglycerol activates cnr1/107731524 [CNR1].
- ucn1 activates crhr2/107711682 [CRHR2].
- 107723697 [LYPD6B] activates chrna1 group (chrna1, chrna3, chrna8, chrna9a, chrnb1l, chrnb1, chrnb5a, chrnb3b, chrnb3a, chrng, 107705559 [CHRNA1], 107717228 [CHRNA2], 107723144 [CHRNA2], 107734000 [CHRNA2], 107746381 [CHRNA2], 107723056 [CHRNA4], 107753893 [CHRNA4], 107738537 [CHRNA5], 107709456 [CHRNA6], 107750436 [CHRNA6], 107739611 [CHRNA7], 107748270 [CHRNA7], 107750467 [CHRNA7], 107750809 [CHRNA7], 107756517 [CHRNA7], 107736290 [CHRNA9], 107750305 [CHRNA9], 107728943 [CHRNA10], 107714697 [CHRNB2], 107723580 [CHRNB2], 107724848 [CHRNB2], 107735798 [CHRNB2], 107740176 [CHRNB2], 107709455 [CHRNB3], 107711347 [CHRNB4], 107740358 [CHRNB4], 107721830 [CHRND], 107725831 [CHRND], 107730433 [CHRNG]).
- N-Acetylaspartylglutamate activates grin1b group (grin1b, grin1a, grin2ab, grin2a, 107754622 [GRIN1], 107757976 [GRIN1], 107722958 [GRIN2A], 107712222 [GRIN2B], 107718709 [GRIN2B], 107725336 [GRIN2B], 107758357 [GRIN2B], 107722186 [GRIN2C], 107728554 [GRIN2C], 107755516 [GRIN2C], 107758122 [GRIN2C], 107724118 [GRIN2D], 107724902 [GRIN2D], 107739517 [GRIN2D], 107744308 [GRIN2D], 107710005 [GRIN3A], 107750958 [GRIN3A], 107722525 [GRIN3B], 107723849 [GRIN3B], 107732504 [GRIN3B], 107753820 [GRIN3B]).
- 4-Aminobutanoate activates gabra5 group (gabra5, gabra6a, gabra2a, gabrb2a, gabrp, gabrzb, gabrr2a, 107710476 [GABRA], 107710477 [GABRA], 107713170 [GABRA], 107713597 [GABRA], 107713598 [GABRA], 107716030 [GABRA], 107716031 [GABRA], 107716968 [GABRA], 107732185 [GABRA], 107733705 [GABRA], 107745082 [GABRA], 107757882 [GABRA], 107757883 [GABRA], 107711086 [GABRB], 107713582 [GABRB], 107733605 [GABRB], 107733746 [GABRB], 107742461 [GABRB], 107745091 [GABRB], 107747557 [GABRB], 107711789 [GABRD], 107739653 [GABRD], 107711006 [GABRG], 107713599 [GABRG], 107733747 [GABRG], 107747559 [GABRG], 107757856 [GABRG], 107720858 [GABRP], 107743757 [GABRP], 107752068 [GABRP], 107754081 [GABRP], 107705271 [GABRR], 107721848 [GABRR], 107724259 [GABRR], 107728881 [GABRR], 107731517 [GABRR], 107742989 [GABRR], 107742995 [GABRR], 107743387 [GABRR], 107749550 [GABRR], 107751744 [GABRR], 107713123 [GABRQ], 107727281 [GABRQ]).
- Acetylcholine activates chrna1 group.
- Serotonin activates htr1e group (htr1e, 107711827 [HTR1], 107733202 [HTR1], 107741868 [HTR1], 107748904 [HTR1], 107709424 [HTR2], 107724025 [HTR2], 107753987 [HTR2], 107706496 [HTR4], 107751372 [HTR5], 107720582 [HTR7]).
- Histamine activates hrh1 group (hrh1, 107750035 [HRH1], 107744654 [HRH3], 107757770 [HRH3]).
- pmch activates 107750390 [MCHR2].
- gnrh2 activates 107707898 [GNRHR]/107715190 [GNRHR]/107722165 [GNRHR].
- trh/107731483 [TRH] activates 107739629 [TRHR]/107740321 [TRHR].
- ATP/UTP/ADP activates p2rx1 group (p2rx1, p2rx2, p2rx3b, p2rx3a, p2rx4a, p2rx8, p2rx5, 107712377 [P2RX1], 107747127 [P2RX3], 107724884 [P2RX4], 107737869 [P2RX4], 107718329 [P2RX5], 107711876 [P2RX7], 107724924 [P2RX7]).
- L-Glutamate activates gria1b group (gria1b, gria2b, gria3a, gria4a, grik1a, grik2, grik4, grik5, grin1b, grin1a, grin2ab, grin2a, 107715357 [GRIA1], 107744568 [GRIA1], 107752065 [GRIA1], 107723812 [GRIA2], 107745055 [GRIA2], 107750427 [GRIA2], 107733225 [GRIA3], 107733408 [GRIA3], 107741597 [GRIA3], 107706429 [GRIA4], 107718985 [GRIA4], 107756206 [GRIA4], 107705628 [GRIK1], 107718733 [GRIK1], 107722254 [GRIK1], 107714403 [GRIK2], 107758138 [GRIK2], 107732732 [GRIK3], 107741783 [GRIK3], 107743712 [GRIK4], 107724152 [GRIK5], 107752523 [GRIK5], 107754066 [GRIK5], 107716022 [GRID1], 107721693 [GRID1], 107711862 [GRID2], 107751431 [GRID2], 107754622 [GRIN1], 107757976 [GRIN1], 107722958 [GRIN2A], 107712222 [GRIN2B], 107718709 [GRIN2B], 107725336 [GRIN2B], 107758357 [GRIN2B], 107722186 [GRIN2C], 107728554 [GRIN2C], 107755516 [GRIN2C], 107758122 [GRIN2C], 107724118 [GRIN2D], 107724902 [GRIN2D], 107739517 [GRIN2D], 107744308 [GRIN2D], 107710005 [GRIN3A], 107750958 [GRIN3A], 107722525 [GRIN3B], 107723849 [GRIN3B], 107732504 [GRIN3B], 107753820 [GRIN3B]).
- L-Aspartate activates gria1b group.
- L-Cysteate activates gria1b group.
- L-Homocysteic acid activates gria1b group.
- apela activates 107722398 [APLNR].
- 107728960 [CGA]/107744957 [CGA] activates 107728706 [FSHR].
- 107712330 [LHB]/107728960 [CGA]/107744957 [CGA] activates 107733338 [LHCGR].
- Melatonin activates mtnr1ab group (mtnr1ab, mtnr1bb, 107717394 [MTNR1A], 107746022 [MTNR1A], 107754134 [MTNR1A], 107705472 [MTNR1B]).
- 1-Acyl-sn-glycerol 3-phosphate activates lpar3/107711250 [LPAR2]/107715712 [LPAR3].
- 107718698 [GHRH] activates ghrhrl/107754888 [GHRHR].
- Glycine activates glra1 group (glra1, glrbb, 107717398 [GLRA1], 107730015 [GLRA2], 107745263 [GLRA2], 107737127 [GLRA3], 107752223 [GLRA3], 107709430 [GLRB], 107723832 [GLRB], 107750431 [GLRB]).
- beta-Alanine activates glra1 group.
- Taurine activates glra1 group.
- N-Arachidonyldopamine activates 107718347 [TRPV1] group (107718347 [TRPV1], 107718348 [TRPV1], 107746822 [TRPV1], 107746861 [TRPV1]).
- 107750640 [NMB] activates grpr/107717045 [NMBR].
- 107747932 [KNG]/107752185 [KNG] activates 107707792 [BDKRB2] group (107707792 [BDKRB2], 107740302 [BDKRB2], 107747376 [BDKRB2], 107757677 [BDKRB2]).
- Bombesin activates grpr/107717045 [NMBR].
- pomcb group (pomcb, penkb, penka, pdyn, 107726737 [POMC], 107733137 [POMC]) activates 107708705 [OPRD1]/107735168 [OPRD1].
- Morphine activates 107708705 [OPRD1]/107735168 [OPRD1].
- Endomorphin-1/Endomorphin-2 activates 107708705 [OPRD1]/107735168 [OPRD1].
- Prostaglandin E2 activates ptger1a group (ptger1a, ptger1b, 107713085 [PTGER1], 107731471 [PTGER1], 107757344 [PTGER1], 107712417 [PTGER2], 107723575 [PTGER2], 107729076 [PTGER2], 107751768 [PTGER2], 107726516 [PTGER3], 107712607 [PTGER4], 107716941 [PTGER4], 107718658 [PTGER4], 107726867 [PTGER4], 107743379 [PTGER4], 107757528 [PTGER4]).
- Sphingosine 1-phosphate/Sphinganine 1-phosphate activates s1pr1 group (s1pr1, 107715096 [S1PR1], 107735137 [S1PR1], 107718481 [S1PR4], 107727551 [S1PR4]).
- Leukotriene B4 activates 107706021 [LTB4R2]/107738160 [LTB4R2].
- N-Oleoyldopamine activates 107718347 [TRPV1] group.
- Anandamide activates 107718347 [TRPV1] group.
- Porphyrin activates tspo/107721166 [TSPO].
- Palmitoylethanolamide activates 107718347 [TRPV1] group.
- c5 activates 107727829 [C5AR1]/107733301 [C5AR1].
- 107738072 [SST] activates sstr5.
- 107729163 [HCRT] activates hcrtr2.
- Prostaglandin F2alpha activates ptgfr/107753832 [PTGFR].
- Prostaglandin I2 activates 107740394 [PTGIR].
- rln3a/107739206 [INSL5] activates 107706441 [RXFP3]/107738705 [RXFP3].
- L-Glutamate/L-Aspartate/L-Cysteate activates grm1b group (grm1b, grm3, grm5b, grm6a, grm6b, grm7, grm8a, 107710424 [GRM1], 107726479 [GRM1], 107726606 [GRM1], 107718191 [GRM2], 107710363 [GRM3], 107718729 [GRM5], 107731813 [GRM5], 107726269 [GRM7], 107733072 [GRM7], 107725917 [GRM8], 107727747 [GRM8], 107752308 [GRM8], 107752348 [GRM8], 107753676 [GRM8], 107757749 [GRM8]).
- gh1 group (gh1, 107709547 [GH], 107739156 [GH], 107754309 [GH]) activates 107706504 [GHR]/107711892 [GHR]/107724907 [GHR].
- Cortisol activates nr3c1 group (nr3c1, 107713173 [NR3C1], 107741081 [NR3C1], 107756696 [NR3C1]).
- Triiodothyronine/Thyroxine activates thraa group (thraa, 107723634 [THRA], 107733455 [THRA], 107753060 [THRA], 107719848 [THRB], 107743925 [THRB]).
- edn3b/edn3 activates ednraa/ednrbb/ednrba.
- 107716078 [TAC3] activates 107748933 [TACR3].
- Adenosine activates adora2ab group (adora2ab, 107723864 [ADORA1], 107744409 [ADORA1], 107739748 [ADORA2A], 107733924 [ADORA3]).
- ATP/UTP/ADP activates p2ry8 group (p2ry8, 107705783 [P2RY2], 107735981 [P2RY2], 107716176 [P2RY1], 107705774 [P2RY6], 107735228 [P2RY6], 107718951 [LPAR6], 107750659 [LPAR6]).
- Leukotriene C4/Leukotriene D4/Leukotriene E4 activates cysltr2a.
- 4-Aminobutanoate activates 107710365 [GABBR]/107754790 [GABBR].
- 107725674 [PRL] group (107725674 [PRL], 107729562 [PRL], 107729861 [PRL], 107758689 [PRL]) activates prlra/107719077 [PRLR].
- Progesterone activates pgrmc2 group (pgrmc2, 107711856 [PGRMC1_2], 107713219 [PGRMC1_2], 107726794 [PGRMC1_2]).
- Progesterone activates the complex of pgrmc2 group + 107718286 [TMEM97].

Genes
- 107714481: trypsin-like [K01312; EC 3.4.21.4]
- 107714673: trypsin-3-like [K01312; EC 3.4.21.4]
- 107714945: trypsin-3-like [K01312; EC 3.4.21.4]
- 107714946: trypsin-like [K01312; EC 3.4.21.4]
- 107715016: trypsin-3-like [K01312; EC 3.4.21.4]
- 107715023: trypsin-like [K01312; EC 3.4.21.4]
- 107719719: trypsin-2-like [K01312; EC 3.4.21.4]
- 107723473: trypsin-2-like [K01312; EC 3.4.21.4]
- 107723506: trypsin-3-like [K01312; EC 3.4.21.4]
- 107735438: vitamin K-dependent protein C-like [K01312; EC 3.4.21.4]
- 107735769: trypsin-1-like [K01312; EC 3.4.21.4]
- 107739933: trypsin-2-like [K01312; EC 3.4.21.4]
- 107746958: trypsin-3-like [K01312; EC 3.4.21.4]
- 107751009: trypsin-3-like [K01312; EC 3.4.21.4]
- 107751023: trypsin-like [K01312; EC 3.4.21.4]
- 107751854: trypsin-3-like isoform X1 [K01312; EC 3.4.21.4]
- 107742559: prothrombin-like [K01313; EC 3.4.21.5]
- 107727632: plasminogen-like [K01315; EC 3.4.21.7]
- plg (107743301): plasminogen-like [K01315; EC 3.4.21.7]
- 107747932: T-kininogen 1-like [K03898]
- 107752185: T-kininogen 2-like [K03898]
- 107720878: proteinase-activated receptor 1-like [K03914]
- 107720879: proteinase-activated receptor 1-like [K03914]
- 107748445: proteinase-activated receptor 1-like [K03914]
- 107755748: proteinase-activated receptor 1-like [K03914]
- 107707792: B2 bradykinin receptor-like [K03916]
- 107740302: B2 bradykinin receptor-like [K03916]
- 107747376: B2 bradykinin receptor-like [K03916]
- 107757677: B2 bradykinin receptor-like [K03916]
- 107749247: complement C3-like [K03990]
- 107749251: complement C3-like isoform X1 [K03990]
- c3a.6 (107749254): complement C3-like [K03990]
- c5 (107731043): complement C5 [K03994]
- 107727829: C3a anaphylatoxin chemotactic receptor-like [K04010]
- 107733301: C5a anaphylatoxin chemotactic receptor 1-like [K04010]
- 107734116: muscarinic acetylcholine receptor M1-like [K04129]
- 107741113: muscarinic acetylcholine receptor M3-like [K04129]
- 107756679: muscarinic acetylcholine receptor M1-like [K04129]
- chrm3b (107715477): muscarinic acetylcholine receptor M3-like [K04131]
- 107721291: muscarinic acetylcholine receptor M5-like [K04133]
- chrm5a (107743900): muscarinic acetylcholine receptor M5-like [K04133]
- 107714574: alpha-1A adrenergic receptor-like [K04135]
- 107720731: alpha-1A adrenergic receptor-like [K04135]
- 107744166: alpha-1A adrenergic receptor-like [K04135]
- 107756509: alpha-1A adrenergic receptor-like [K04136]
- 107711521: alpha-1D adrenergic receptor-like [K04137]
- adra2a (107720367): alpha-2A adrenergic receptor [K04138]
- adra2b (107712484): alpha-2B adrenergic receptor [K04139]
- 107741683: alpha-2B adrenergic receptor-like [K04139]
- 107741691: alpha-2B adrenergic receptor-like [K04139]
- 107753091: alpha-2B adrenergic receptor-like [K04139]
- 107758642: alpha-2B adrenergic receptor-like [K04139]
- 107712015: alpha-2C adrenergic receptor [K04140]
- 107715166: alpha-2 adrenergic receptor [K04140]
- 107749936: alpha-2Db adrenergic receptor-like [K04140]
- 107749943: alpha-2Db adrenergic receptor-like [K04140]
- 107752971: alpha-2C adrenergic receptor-like [K04140]
- 107756793: alpha-2Db adrenergic receptor-like [K04140]
- adra2da (107757419): alpha-2 adrenergic receptor-like [K04140]
- 107755541: adrenergic receptor beta-1 [K04141]
- 107736671: beta-2 adrenergic receptor-like [K04143]
- 107758613: beta-2 adrenergic receptor-like [K04143]
- 107735083: D(1)-like dopamine receptor [K04144]
- drd1a (107756678): D(1) dopamine receptor [K04144]
- 107705176: D(2)-like dopamine receptor [K04145]
- 107717269: D(2)-like dopamine receptor [K04145]
- 107733056: D(3) dopamine receptor-like [K04146]
- 107750035: histamine receptor H1 [K04149]
- hrh1 (107758179): histamine receptor H1 [K04149]
- 107744654: histamine H3 receptor-like [K04151]
- 107757770: histamine H3 receptor-like [K04151]
- 107711827: 5-hydroxytryptamine receptor 1A-alpha-like [K04153]
- htr1e (107717040): 5-hydroxytryptamine receptor 1E [K04153]
- 107733202: 5-hydroxytryptamine receptor 1D-like [K04153]
- 107741868: 5-hydroxytryptamine receptor 1B-like [K04153]
- 107748904: 5-hydroxytryptamine receptor 1F-like [K04153]
- 107709424: 5-hydroxytryptamine receptor 2A-like [K04157]
- 107724025: 5-hydroxytryptamine receptor 2A-like [K04157]
- 107753987: 5-hydroxytryptamine receptor 2C-like [K04157]
- 107706496: 5-hydroxytryptamine receptor 4-like [K04160]
- 107751372: 5-hydroxytryptamine receptor 5A-like [K04161]
- 107720582: 5-hydroxytryptamine receptor 7-like [K04163]
- 107717045: neuromedin-B receptor-like [K04168]
- grpr (107751165): gastrin-releasing peptide receptor-like [K04169]
- 107722398: apelin receptor B-like [K04174]
- 107707829: cholecystokinin receptor-like isoform X1 [K04194]
- ednraa (107734579): endothelin-1 receptor isoform X1 [K04197]
- ednrbb (107714869): endothelin receptor type B [K04198]
- ednrba (107753203): endothelin receptor type B [K04198]
- mc1r (107706122): melanocortin 1 receptor [K04199]
- 107723103: adrenocorticotropic hormone receptor-like [K04200]
- 107751459: melanocortin receptor 3-like [K04201]
- 107758849: neuropeptide Y receptor type 2-like [K04205]
- 107717072: neuropeptide Y receptor type 1-like [K04206]
- 107746247: probable G-protein coupled receptor 83 [K04210]
- 107708705: delta-type opioid receptor-like [K04213]
- 107735168: delta-type opioid receptor-like [K04213]
- sstr5 (107709633): somatostatin receptor type 5-like isoform X1 [K04221]
- sstr5 (107716263): somatostatin receptor type 5-like [K04221]
- 107741654: substance-P receptor-like [K04222]
- 107748933: neuromedin-K receptor-like [K04224]
- avpr1ab (107725953): arg8-vasotocin receptor [K04226]
- 107738620: arg8-vasotocin receptor-like [K04226]
- 107744016: arg8-vasotocin receptor-like [K04226]
- 107713506: oxytocin receptor-like [K04228]
- 107725532: vasopressin V2 receptor-like [K04228]
- 107737642: vasopressin V2 receptor-like isoform X1 [K04228]
- oxtra (107750283): isotocin receptor [K04229]
- hcrtr2 (107751512): hypocretin (orexin) receptor 2 [K04239]
- 107706681: urotensin-2 receptor-like [K04241]
- 107728706: follicle stimulating hormone receptor [K04247]
- 107733338: lutropin-choriogonadotropic hormone receptor [K04248]
- ptger1a (107706631): prostaglandin E2 receptor EP1 subtype-like [K04258]
- 107713085: prostaglandin E2 receptor EP1 subtype-like [K04258]
- ptger1b (107718634): prostaglandin E2 receptor EP1 subtype-like [K04258]
- 107731471: prostaglandin E2 receptor EP1 subtype-like [K04258]
- 107757344: prostaglandin E2 receptor EP1 subtype-like [K04258]
- 107712417: prostaglandin E2 receptor EP2 subtype-like [K04259]
- 107723575: prostaglandin E2 receptor EP2 subtype-like [K04259]
- 107729076: prostaglandin E2 receptor EP2 subtype-like [K04259]
- 107751768: prostaglandin E2 receptor EP2 subtype-like [K04259]
- 107726516: prostaglandin E2 receptor EP3 subtype-like [K04260]
- 107712607: prostaglandin E2 receptor EP4 subtype-like [K04261]
- 107716941: prostaglandin E2 receptor EP4 subtype-like [K04261]
- 107718658: prostaglandin E2 receptor EP4 subtype-like [K04261]
- 107726867: LOW QUALITY PROTEIN: prostaglandin E2 receptor EP4 subtype-like [K04261]
- 107743379: prostaglandin E2 receptor EP4 subtype-like [K04261]
- 107757528: prostaglandin E2 receptor EP4 subtype-like [K04261]
- ptgfr (107723057): prostaglandin F receptor [K04262]
- 107753832: prostaglandin F receptor [K04262]
- 107740394: prostacyclin receptor-like [K04263]
- 107723864: adenosine receptor A1-like [K04265]
- 107744409: adenosine receptor A3-like [K04265]
- adora2ab (107736926): adenosine receptor A2b-like [K04266]
- 107739748: adenosine receptor A2b-like [K04266]
- 107733924: adenosine receptor A3 [K04268]
- 107705783: P2Y purinoceptor 2-like [K04269]
- 107735981: P2Y purinoceptor 2-like [K04269]
- 107716176: P2Y purinoceptor 1-like [K04270]
- 107705774: P2Y purinoceptor 3-like [K04272]
- 107735228: P2Y purinoceptor 3-like [K04272]
- 107718951: lysophosphatidic acid receptor 6-like [K04273]
- 107750659: lysophosphatidic acid receptor 6-like [K04273]
- 107731524: cannabinoid receptor 1 [K04277]
- cnr1 (107742998): cannabinoid receptor 1 [K04277]
- 107707898: putative gonadotropin-releasing hormone II receptor [K04280]
- 107715190: putative gonadotropin-releasing hormone II receptor [K04280]
- 107722165: gonadotropin-releasing hormone II receptor-like [K04280]
- 107739629: thyrotropin-releasing hormone receptor-like [K04282]
- 107740321: thyrotropin-releasing hormone receptor-like [K04282]
- mtnr1ab (107707195): melatonin receptor type 1A-A-like [K04285]
- 107717394: melatonin receptor type 1A-like [K04285]
- 107746022: melatonin receptor type 1A-A-like [K04285]
- 107754134: melatonin receptor type 1A-A [K04285]
- 107705472: melatonin receptor type 1B-A-like [K04286]
- mtnr1bb (107720651): melatonin receptor type 1B-B [K04286]
- 107715096: sphingosine 1-phosphate receptor 1 [K04288]
- 107735137: sphingosine 1-phosphate receptor 1-like [K04288]
- s1pr1 (107757487): sphingosine 1-phosphate receptor 1 [K04288]
- 107711250: lysophosphatidic acid receptor 1-like [K04291]
- 107718481: sphingosine 1-phosphate receptor 4-like [K04293]
- 107727551: sphingosine 1-phosphate receptor 4-like [K04293]
- 107715712: lysophosphatidic acid receptor 3 [K04294]
- lpar3 (107741531): lysophosphatidic acid receptor 3 [K04294]
- 107706021: leukotriene B4 receptor 1-like [K04297]
- 107738160: leukotriene B4 receptor 1-like [K04297]
- cysltr2a (107731454): cysteinyl leukotriene receptor 2-like [K04323]
- 107711682: corticotropin releasing hormone receptor 2 [K04579]
- crhr2 (107727503): corticotropin releasing hormone receptor 2 [K04579]
- ghrhrl (107738453): growth hormone releasing hormone receptor [K04584]
- 107754888: growth hormone releasing hormone receptor [K04584]
- 107708585: parathyroid hormone/parathyroid hormone-related peptide receptor-like [K04585]
- 107746000: parathyroid hormone 2 receptor-like [K04586]
- sctr (107752604): secretin receptor-like [K04588]
- 107710424: metabotropic glutamate receptor 1-like [K04603]
- 107726479: metabotropic glutamate receptor 1-like isoform X1 [K04603]
- 107726606: metabotropic glutamate receptor 1-like [K04603]
- grm1b (107733655): metabotropic glutamate receptor 1-like isoform X1 [K04603]
- 107718729: metabotropic glutamate receptor 5-like [K04604]
- 107731813: metabotropic glutamate receptor 5-like [K04604]
- grm5b (107737424): metabotropic glutamate receptor 5-like [K04604]
- 107718191: metabotropic glutamate receptor 2-like [K04605]
- 107710363: metabotropic glutamate receptor 3 [K04606]
- grm3 (107729995): metabotropic glutamate receptor 3 [K04606]
- grm6a (107743101): metabotropic glutamate receptor 6-like [K04608]
- grm6b (107749460): metabotropic glutamate receptor 6-like [K04608]
- 107726269: metabotropic glutamate receptor 7-like [K04609]
- 107733072: metabotropic glutamate receptor 7-like [K04609]
- grm7 (107756932): metabotropic glutamate receptor 7-like [K04609]
- grm8a (107711511): metabotropic glutamate receptor 8-like isoform X1 [K04610]
- 107725917: metabotropic glutamate receptor 8 [K04610]
- 107727747: metabotropic glutamate receptor 8-like [K04610]
- 107752308: metabotropic glutamate receptor 8-like isoform X1 [K04610]
- 107752348: metabotropic glutamate receptor 8-like [K04610]
- 107753676: metabotropic glutamate receptor 8-like [K04610]
- 107757749: metabotropic glutamate receptor 8-like [K04610]
- 107710365: gamma-aminobutyric acid type B receptor subunit 2-like [K04615]
- 107754790: gamma-aminobutyric acid type B receptor subunit 1-like [K04615]
- 107705559: acetylcholine receptor subunit alpha-like [K04803]
- chrna1 (107740587): acetylcholine receptor subunit alpha [K04803]
- 107717228: neuronal acetylcholine receptor subunit alpha-2-like [K04804]
- 107723144: neuronal acetylcholine receptor subunit alpha-2-like [K04804]
- 107734000: neuronal acetylcholine receptor subunit alpha-2-like [K04804]
- 107746381: neuronal acetylcholine receptor subunit alpha-2-like [K04804]
- chrna3 (107740357): neuronal acetylcholine receptor subunit alpha-3-like isoform X1 [K04805]
- 107723056: neuronal acetylcholine receptor subunit alpha-2-like [K04806]
- 107753893: neuronal acetylcholine receptor subunit alpha-2-like [K04806]
- 107738537: neuronal acetylcholine receptor subunit alpha-5-like [K04807]
- 107709456: neuronal acetylcholine receptor subunit alpha-3 [K04808]
- 107750436: neuronal acetylcholine receptor subunit alpha-3-like isoform X1 [K04808]
- chrna8 (107709454): neuronal acetylcholine receptor subunit alpha-7-like [K04809]
- 107739611: neuronal acetylcholine receptor subunit alpha-7-like [K04809]
- 107748270: neuronal acetylcholine receptor subunit alpha-7-like [K04809]
- 107750467: neuronal acetylcholine receptor subunit alpha-7-like [K04809]
- 107750809: neuronal acetylcholine receptor subunit alpha-7-like [K04809]
- 107756517: neuronal acetylcholine receptor subunit alpha-7-like [K04809]
- 107736290: neuronal acetylcholine receptor subunit alpha-9-I-like [K04810]
- 107750305: neuronal acetylcholine receptor subunit alpha-9-II-like [K04810]
- chrna9a (107757584): neuronal acetylcholine receptor subunit alpha-9-like [K04810]
- 107728943: neuronal acetylcholine receptor subunit alpha-9-like [K04811]
- chrnb1l (107753962): acetylcholine receptor subunit beta-like [K04812]
- chrnb1 (107753980): acetylcholine receptor subunit beta-like [K04812]
- chrnb5a (107709434): neuronal acetylcholine receptor subunit beta-2 [K04813]
- 107714697: neuronal acetylcholine receptor subunit beta-2-like [K04813]
- 107723580: neuronal acetylcholine receptor subunit beta-2-like [K04813]
- 107724848: neuronal acetylcholine receptor subunit beta-2-like isoform X1 [K04813]
- 107735798: neuronal acetylcholine receptor subunit beta-2-like [K04813]
- 107740176: neuronal acetylcholine receptor subunit beta-2-like [K04813]
- 107709455: neuronal acetylcholine receptor subunit non-alpha-3-like isoform X1 [K04814]
- chrnb3b (107740165): neuronal acetylcholine receptor subunit non-alpha-2 isoform X1 [K04814]
- chrnb3a (107750476): neuronal acetylcholine receptor subunit non-alpha-3 [K04814]
- 107711347: neuronal acetylcholine receptor subunit beta-4-like [K04815]
- 107740358: neuronal acetylcholine receptor subunit beta-4-like [K04815]
- 107721830: acetylcholine receptor subunit delta-like [K04816]
- 107725831: LOW QUALITY PROTEIN: acetylcholine receptor subunit delta-like [K04816]
- 107730433: acetylcholine receptor subunit gamma-like [K04818]
- chrng (107749123): acetylcholine receptor subunit gamma-like [K04818]
- 107750390: melanin-concentrating hormone receptor 2-like [K05054]
- 107709190: leptin receptor [K05062]
- lepr (107738956): leptin receptor [K05062]
- 107706504: growth hormone receptor [K05080]
- 107711892: growth hormone receptor [K05080]
- 107724907: growth hormone receptor [K05080]
- 107719077: prolactin receptor [K05081]
- prlra (107739665): prolactin receptor [K05081]
- 107710476: gamma-aminobutyric acid receptor subunit alpha-6-like [K05175]
- 107710477: gamma-aminobutyric acid receptor subunit alpha-2-like [K05175]
- gabra5 (107711088): gamma-aminobutyric acid receptor subunit alpha-5-like isoform X1 [K05175]
- 107713170: gamma-aminobutyric acid receptor subunit alpha-3-like [K05175]
- 107713597: gamma-aminobutyric acid receptor subunit alpha-6-like isoform X1 [K05175]
- 107713598: gamma-aminobutyric acid receptor subunit alpha-1-like [K05175]
- 107716030: gamma-aminobutyric acid receptor subunit alpha-4-like isoform X1 [K05175]
- 107716031: gamma-aminobutyric acid receptor subunit alpha-2-like [K05175]
- 107716968: gamma-aminobutyric acid receptor subunit alpha-5-like [K05175]
- 107732185: gamma-aminobutyric acid receptor subunit alpha-3-like [K05175]
- 107733705: gamma-aminobutyric acid receptor subunit alpha-2-like [K05175]
- gabra6a (107737791): gamma-aminobutyric acid receptor subunit alpha-6-like isoform X1 [K05175]
- 107745082: gamma-aminobutyric acid receptor subunit alpha-4-like [K05175]
- gabra2a (107747556): gamma-aminobutyric acid receptor subunit alpha-2-like isoform X1 [K05175]
- 107757882: gamma-aminobutyric acid receptor subunit alpha-1-like isoform X1 [K05175]
- 107757883: gamma-aminobutyric acid receptor subunit alpha-6-like [K05175]
- 107711086: gamma-aminobutyric acid receptor subunit beta-3-like isoform X1 [K05181]
- 107713582: gamma-aminobutyric acid receptor subunit beta-2-like [K05181]
- 107733605: gamma-aminobutyric acid receptor subunit beta-3-like isoform X1 [K05181]
- 107733746: gamma-aminobutyric acid receptor subunit beta-1-like isoform X1 [K05181]
- gabrb2a (107737790): gamma-aminobutyric acid receptor subunit beta-2 [K05181]
- 107742461: gamma-aminobutyric acid receptor subunit beta-2-like [K05181]
- 107745091: gamma-aminobutyric acid receptor subunit beta-2-like [K05181]
- 107747557: gamma-aminobutyric acid receptor subunit beta-1-like [K05181]
- 107711789: gamma-aminobutyric acid receptor subunit delta-like [K05184]
- 107739653: gamma-aminobutyric acid receptor subunit delta-like [K05184]
- 107711006: gamma-aminobutyric acid receptor subunit gamma-3-like [K05186]
- 107713599: gamma-aminobutyric acid receptor subunit gamma-2-like isoform X1 [K05186]
- 107733747: gamma-aminobutyric acid receptor subunit gamma-1-like [K05186]
- 107747559: gamma-aminobutyric acid receptor subunit gamma-1-like [K05186]
- 107757856: gamma-aminobutyric acid receptor subunit gamma-2-like [K05186]
- 107720858: gamma-aminobutyric acid receptor subunit pi-like [K05189]
- gabrp (107740091): gamma-aminobutyric acid receptor subunit pi [K05189]
- 107743757: gamma-aminobutyric acid receptor subunit pi-like [K05189]
- gabrzb (107750139): gamma-aminobutyric acid receptor subunit pi-like [K05189]
- 107752068: gamma-aminobutyric acid receptor subunit pi-like [K05189]
- 107754081: gamma-aminobutyric acid receptor subunit pi-like [K05189]
- 107705271: gamma-aminobutyric acid receptor subunit rho-3-like isoform X1 [K05190]
- 107721848: gamma-aminobutyric acid receptor subunit rho-3-like [K05190]
- 107724259: gamma-aminobutyric acid receptor subunit rho-1-like isoform X1 [K05190]
- 107728881: gamma-aminobutyric acid receptor subunit rho-1-like isoform X1 [K05190]
- 107731517: gamma-aminobutyric acid receptor subunit rho-2-like [K05190]
- 107742989: gamma-aminobutyric acid receptor subunit rho-2-like [K05190]
- 107742995: gamma-aminobutyric acid receptor subunit rho-1-like [K05190]
- 107743387: gamma-aminobutyric acid receptor subunit rho-3-like isoform X1 [K05190]
- 107749550: gamma-aminobutyric acid receptor subunit rho-1-like [K05190]
- 107751744: gamma-aminobutyric acid receptor subunit rho-2-like [K05190]
- gabrr2a (107755784): gamma-aminobutyric acid receptor subunit rho-2-like [K05190]
- 107713123: gamma-aminobutyric acid receptor subunit beta-4-like [K05192]
- 107727281: gamma-aminobutyric acid receptor subunit beta-4-like [K05192]
- 107717398: glycine receptor subunit alphaZ1-like [K05193]
- glra1 (107741059): glycine receptor subunit alpha-1 [K05193]
- 107730015: glycine receptor subunit alpha-2-like [K05194]
- 107745263: glycine receptor subunit alpha-2-like [K05194]
- 107737127: glycine receptor subunit alpha-3-like [K05195]
- 107752223: glycine receptor subunit alpha-3-like isoform X1 [K05195]
- 107709430: glycine receptor subunit beta-like [K05196]
- 107723832: glycine receptor subunit beta-like isoform X1 [K05196]
- glrbb (107740105): glycine receptor subunit beta-like isoform X1 [K05196]
- 107750431: glycine receptor subunit beta-like [K05196]
- 107715357: glutamate receptor 1-like isoform X1 [K05197]
- 107744568: glutamate receptor 1-like [K05197]
- 107752065: glutamate receptor 1-like [K05197]
- gria1b (107756154): glutamate receptor 1-like isoform X1 [K05197]
- 107723812: glutamate receptor 2 isoform X1 [K05198]
- gria2b (107740107): glutamate receptor 2-like isoform X1 [K05198]
- 107745055: glutamate receptor 2-like [K05198]
- 107750427: glutamate receptor 2-like isoform X1 [K05198]
- gria3a (107732609): glutamate receptor 3-like isoform X1 [K05199]
- 107733225: glutamate receptor 3-like [K05199]
- 107733408: glutamate receptor 3-like [K05199]
- 107741597: glutamate receptor 3 isoform X1 [K05199]
- 107706429: glutamate receptor 4-like [K05200]
- 107718985: glutamate receptor 4-like isoform X1 [K05200]
- gria4a (107725765): glutamate receptor 4 isoform X1 [K05200]
- 107756206: glutamate receptor 4-like [K05200]
- 107705628: glutamate receptor ionotropic, kainate 1-like [K05201]
- 107718733: glutamate receptor ionotropic, kainate 1-like isoform X1 [K05201]
- grik1a (107720642): glutamate receptor ionotropic, kainate 1 isoform X1 [K05201]
- 107722254: glutamate receptor ionotropic, kainate 1-like [K05201]
- 107714403: glutamate receptor ionotropic, kainate 2 [K05202]
- grik2 (107740554): glutamate receptor ionotropic, kainate 2-like [K05202]
- 107758138: glutamate receptor ionotropic, kainate 2-like [K05202]
- 107732732: glutamate receptor ionotropic, kainate 3-like [K05203]
- 107741783: glutamate receptor ionotropic, kainate 3-like [K05203]
- grik4 (107718266): glutamate receptor ionotropic, kainate 4 [K05204]
- 107743712: glutamate receptor ionotropic, kainate 4-like [K05204]
- grik5 (107717427): glutamate receptor ionotropic, kainate 5-like isoform X1 [K05205]
- 107724152: glutamate receptor ionotropic, kainate 5-like [K05205]
- 107752523: glutamate receptor ionotropic, kainate 5-like isoform X1 [K05205]
- 107754066: glutamate receptor ionotropic, kainate 5-like [K05205]
- 107716022: glutamate receptor ionotropic, delta-1-like isoform X1 [K05206]
- 107721693: glutamate receptor ionotropic, delta-1-like [K05206]
- 107711862: glutamate receptor ionotropic, delta-2-like isoform X1 [K05207]
- 107751431: glutamate receptor ionotropic, delta-2 isoform X1 [K05207]
- grin1b (107709703): glutamate receptor ionotropic, NMDA 1 isoform X1 [K05208]
- grin1a (107739670): glutamate receptor ionotropic, NMDA 1-like isoform X1 [K05208]
- 107754622: glutamate receptor ionotropic, NMDA 1-like isoform X1 [K05208]
- 107757976: glutamate receptor ionotropic, NMDA 1-like isoform X1 [K05208]
- 107722958: LOW QUALITY PROTEIN: glutamate receptor ionotropic, NMDA 2A-like [K05209]
- grin2ab (107725390): glutamate receptor ionotropic, NMDA 2A-like [K05209]
- grin2a (107738640): glutamate receptor ionotropic, NMDA 2A [K05209]
- 107712222: glutamate receptor ionotropic, NMDA 2B-like [K05210]
- 107718709: glutamate receptor ionotropic, NMDA 2B-like [K05210]
- 107725336: glutamate receptor ionotropic, NMDA 2B-like [K05210]
- 107758357: glutamate receptor ionotropic, NMDA 2B-like isoform X1 [K05210]
- 107722186: glutamate receptor ionotropic, NMDA 2C-like [K05211]
- 107728554: glutamate receptor ionotropic, NMDA 2C-like [K05211]
- 107755516: glutamate receptor ionotropic, NMDA 2C-like [K05211]
- 107758122: glutamate receptor ionotropic, NMDA 2C-like [K05211]
- 107724118: glutamate receptor ionotropic, NMDA 2D-like [K05212]
- 107724902: glutamate receptor ionotropic, NMDA 2D-like [K05212]
- 107739517: glutamate receptor ionotropic, NMDA 2D-like [K05212]
- 107744308: uncharacterized protein LOC107744308 [K05212]
- 107710005: glutamate receptor ionotropic, NMDA 3A-like [K05213]
- 107750958: glutamate receptor ionotropic, NMDA 3A-like [K05213]
- 107722525: glutamate receptor ionotropic, NMDA 3B-like [K05214]
- 107723849: glutamate receptor ionotropic, NMDA 3B-like [K05214]
- 107732504: glutamate receptor ionotropic, NMDA 3A-like [K05214]
- 107753820: glutamate receptor ionotropic, NMDA 3B-like [K05214]
- 107712377: P2X purinoceptor 1-like [K05215]
- p2rx1 (107748506): P2X purinoceptor 1 isoform X1 [K05215]
- p2rx2 (107741507): P2X purinoceptor 2 [K05216]
- p2rx3b (107746906): P2X purinoceptor 3-like [K05217]
- 107747127: P2X purinoceptor 3-like [K05217]
- p2rx3a (107754552): P2X purinoceptor 3-like [K05217]
- 107724884: P2X purinoceptor 4-like [K05218]
- p2rx4a (107736919): P2X purinoceptor 4-like [K05218]
- 107737869: P2X purinoceptor 4-like isoform X1 [K05218]
- p2rx8 (107715889): P2X purinoceptor 5-like [K05219]
- 107718329: P2X purinoceptor 5-like [K05219]
- p2rx5 (107746824): P2X purinoceptor 5-like [K05219]
- 107711876: P2X purinoceptor 4-like [K05220]
- 107724924: P2X purinoceptor 4-like [K05220]
- 107718347: transient receptor potential cation channel subfamily V member 1-like [K05222]
- 107718348: transient receptor potential cation channel subfamily V member 1-like [K05222]
- 107746822: transient receptor potential cation channel subfamily V member 1-like [K05222]
- 107746861: transient receptor potential cation channel subfamily V member 1-like [K05222]
- 107750640: neuromedin-B-like [K05223]
- edn3b (107705677): endothelin-3 [K05227]
- edn3 (107721999): endothelin-3 [K05227]
- 107726737: pro-opiomelanocortin-like [K05228]
- 107733137: pro-opiomelanocortin-2 [K05228]
- pomcb (107743298): pro-opiomelanocortin-1-like [K05228]
- pmch (107725645): pro-melanin-concentrating hormone [K05229]
- nts (107730659): neurotensin [K05235]
- 107738072: somatostatin-1A-like [K05237]
- 107716078: tachykinin-3-like [K05240]
- avp (107726870): arginine vasopressin [K05242]
- 107729163: orexin-like [K05246]
- 107729736: thyrotropin subunit beta-like [K05251]
- gnrh2 (107736891): progonadoliberin IIB [K05252]
- trh (107728804): thyrotropin-releasing hormone [K05253]
- 107731483: thyrotropin-releasing hormone [K05253]
- 107730589: glucagon-like [K05259]
- gcga (107755995): glucagon [K05259]
- 107718698: somatoliberin-like [K05260]
- adcyap1b (107713980): glucagon family neuropeptides-like isoform X1 [K05262]
- adcyap1a (107728658): glucagon family neuropeptides-like [K05262]
- 107751550: glucagon family neuropeptides-like isoform X1 [K05262]
- 107709547: growth hormone [K05438]
- 107739156: growth hormone [K05438]
- gh1 (107740644): growth hormone [K05438]
- 107754309: growth hormone [K05438]
- 107725674: prolactin [K05439]
- 107729562: prolactin [K05439]
- 107729861: prolactin [K05439]
- 107758689: prolactin [K05439]
- thraa (107709996): thyroid hormone receptor alpha-A isoform X1 [K05547]
- 107723634: thyroid hormone receptor alpha [K05547]
- 107733455: thyroid hormone receptor alpha-like isoform X1 [K05547]
- 107753060: thyroid hormone receptor alpha-A-like isoform X1 [K05547]
- tspo (107712056): LOW QUALITY PROTEIN: translocator protein-like [K05770]
- 107721166: translocator protein-like isoform X1 [K05770]
- 107713173: glucocorticoid receptor-like [K05771]
- nr3c1 (107727260): glucocorticoid receptor [K05771]
- 107741081: glucocorticoid receptor-like [K05771]
- 107756696: glucocorticoid receptor-like [K05771]
- drd6b (107708904): D(5)-like dopamine receptor [K05840]
- 107714199: D(1B) dopamine receptor-like [K05840]
- drd5a (107722718): D(1B) dopamine receptor [K05840]
- 107755965: D(1)-like dopamine receptor [K05840]
- 107719848: thyroid hormone receptor beta-like isoform X1 [K08362]
- 107743925: thyroid hormone receptor beta-like isoform X1 [K08362]
- kiss1ra (107722062): G-protein coupled receptor 54 [K08374]
- p2ry8 (107748136): P2Y purinoceptor 8-like [K08386]
- 107706441: relaxin-3 receptor 1-like [K08397]
- 107738705: relaxin-3 receptor 1-like [K08397]
- 107712330: gonadotropin subunit beta-2-like [K08521]
- 107728960: glycoprotein hormones alpha chain 1 [K08522]
- 107744957: glycoprotein hormones alpha chain [K08522]
- 107725476: angiotensinogen-like [K09821]
- 107743538: angiotensinogen-like [K09821]
- 107750650: calcitonin gene-related peptide-like isoform X1 [K12332]
- 107754683: calcitonin-1-like isoform X1 [K12332]
- pdyn (107737063): proenkephalin-B [K15840]
- 107711856: membrane-associated progesterone receptor component 2-like [K17278]
- 107713219: membrane-associated progesterone receptor component 1-like [K17278]
- pgrmc2 (107721516): membrane-associated progesterone receptor component 2-like [K17278]
- 107726794: membrane-associated progesterone receptor component 1-like [K17278]
- penkb (107730131): proenkephalin-A-like [K18832]
- penka (107748924): proenkephalin-A-like [K18832]
- rln3a (107728544): relaxin-3-like [K22000]
- 107739206: insulin-like 5 [K22001]
- ucn1 (107727588): urocortin [K23142]
- apela (107750452): apelin receptor early endogenous ligand [K25355]
- 107723697: ly6/PLAUR domain-containing protein 6B-like [K25368]
- 107749831: glycoprotein hormone alpha-2 [K25483]
- gpha2 (107750665): glycoprotein hormone alpha-2 [K25483]
- gphb5 (107736850): glycoprotein hormone beta-5 [K25484]
- npvf (107710328): pro-FMRFamide-related neuropeptide VF [K25692]
- 107718286: transmembrane protein 97-like [K26171]
- 107728636: opioid growth factor receptor-like isoform X1 [K27951]
